Pathway: Nucleotide excision repair - Acidovorax sacchari
KEGG pathway asah03420
Organism: Acidovorax sacchari (Prokaryotes > Bacteria > Betaproteobacteria > Acidovorax)
Projected from a reference pathway through KEGG orthologs, so not all of it need apply to this organism.
Only part of this genome's gene assignments is listed here.
Class: Genetic Information Processing > Replication and repair

Nucleotide excision repair (NER) is a mechanism to recognize and repair bulky DNA damage caused by compounds, environmental carcinogens, and exposure to UV-light. In humans hereditary defects in the NER pathway are linked to at least three diseases: xeroderma pigmentosum (XP), Cockayne syndrome (CS), and trichothiodystrophy (TTD). The repair of damaged DNA involves at least 30 polypeptides within two different sub-pathways of NER known as transcription-coupled repair (TCR-NER) and global genome repair (GGR-NER). TCR refers to the expedited repair of lesions located in the actively transcribed strand of genes by RNA polymerase II (RNAP II). In GGR-NER the first step of damage recognition involves XPC-hHR23B complex together with XPE complex (in prokaryotes, uvrAB complex). The following steps of GGR-NER and TCR-NER are similar.

Genes
  ligA (AVXHC19_25280): DNA ligase (NAD+) [K01972; EC 6.5.1.2]
  polA (AVXHC19_33700): DNA polymerase I [K02335; EC 2.7.7.7]
  uvrB (AVXHC19_29250): excinuclease ABC subunit B [K03702]
  uvrC (AVXHC19_17830): excinuclease ABC subunit C [K03703]
  mfd (AVXHC19_16980): transcription-repair coupling factor (superfamily II helicase) [K03723; EC 5.6.2.4]
  AVXHC19_02410: helicase C-terminal domain-containing protein [K10844; EC 5.6.2.3]
